# Exopolysaccharide biosynthesis - Microbacterium oxydans
KEGG pathway moy00543
Organism: Microbacterium oxydans (Prokaryotes > Bacteria > Actinomycetota > Microbacterium)
Projected from a reference pathway through KEGG orthologs, so not all of it need apply to this organism.
Class: Metabolism > Glycan biosynthesis and metabolism

Extracellular polysaccharides or exopolysaccharides (EPS) are diverse macromolecules synthesized by microorganisms and secreted into the surrounding environment. Major parts of biofilms for bacterial communities are formed by exopolysaccharides, such as colonic acid, alginate, Psl polysaccharide, poly-N-acetyl-glucosamine and vibrio polysaccharide. Other examples of EPSs include amylovoran and stewartan in plant-pathogenic bacteria, as well as industrially used xanthan.

## Genes
- wecA (CVS54_02237): Decaprenyl-phosphate N-acetylglucosaminephosphotransferase [K02851; EC 2.7.8.33, 2.7.8.35]
- cysE (CVS54_02241): Serine acetyltransferase [K00640; EC 2.3.1.30]
- epsJ_2 (CVS54_02421): putative glycosyltransferase EpsJ [K16557; EC 2.4.-.-]
